Organism: Tripterygium wilfordii
Source: MapMan bin assignment (PLAZA 5.0)

Proton-translocating pyrophosphatase (4):
TWI63G0936, TWI12G0411, TWI34G1464, TWI56G0266

Proton-translocating pyrophosphatase (2):
TWI12G1233, TWI18G0524

MapMan bin: Solute transport > primary active transport > VHP PPase family
Identifier: 24.1.4
Parent bin: Solute transport > primary active transport
Child terms with annotated genes: Solute transport > primary active transport > VHP PPase family > proton-translocating pyrophosphatase (VHP1) (4); Solute transport > primary active transport > VHP PPase family > proton-translocating pyrophosphatase (VHP2) (2)
